Organism: Pseudomonas frederiksbergensis. Proteins placed by automatic annotation (unreviewed entries).

Member: cysteine desulfurase (EC 2.8.1.7). Genes: iscS (BLL42_18905, A0A1J0ENP5), iscS (BK666_09190, A0A423K9N7)
  (sulfur carrier)-H + L-cysteine = (sulfur carrier)-SH + L-alanine [RHEA:43892]

Pathway: iron-sulfur cluster biosynthesis (cofactor biosynthesis) in Pseudomonas frederiksbergensis.
